AMP biosynthesis via de novo pathway in Dialister succinatiphilus YIT 11850

Class: Purine metabolism. Proteins placed by automatic annotation (unreviewed entries).

Sub-pathway: AMP from IMP
Step 1 of 2: adenylosuccinate synthase (EC 6.3.4.4). Genes: purA (HMPREF9453_01277, H1D0Y9)
  IMP + L-aspartate + GTP = N(6)-(1,2-dicarboxyethyl)-AMP + GDP + phosphate + 2 H(+) [RHEA:15753]
Step 2 of 2: adenylosuccinate lyase (EC 4.3.2.2). Genes: HMPREF9453_01017 (H1D079)
  (2S)-2-[5-amino-1-(5-phospho-beta-D-ribosyl)imidazole-4-carboxamido]succinate = 5-amino-1-(5-phospho-beta-D-ribosyl)imidazole-4-carboxamide + fumarate [RHEA:23920]
  N(6)-(1,2-dicarboxyethyl)-AMP = fumarate + AMP [RHEA:16853]
